Complement factor B-a (Complement factor B, Cfb, UniProt P04186)

Organism: Mus musculus
EC: 3.4.21.47

Reactions it takes part in
Complement factor B => C3C5 convertase (1) + Complement factor B-a

Regulation
[Complement factor B-b:Complement C3b] activates (+) Complement factor B-a

Function
Factor B which is part of the alternate pathway of the complement system is cleaved by factor D into 2 fragments: Ba and Bb. Bb, a serine protease, then combines with complement factor 3b to generate the C3 or C5 convertase.